# Nutrient uptake > metal homeostasis > iron > chelation-based strategy uptake > ferric cation-chelator transporter (YSL)

Organism: Beta vulgaris
Source: MapMan bin assignment (PLAZA 5.0)

Genes assigned to this bin (6):
EL10Ac3g05218, EL10Ac4g08883, EL10Ac5g12434, EL10Ac5g12436, EL10Ac6g15437, EL10Ac8g19252

Identifier: 25.4.2.2.2
Parent bin: Nutrient uptake > metal homeostasis > iron > chelation-based strategy uptake
